Valine, leucine and isoleucine biosynthesis in unclassified Lachnospiraceae (metagenomic species pangenome msp_1991)
Subsystem of Gut microbiome atlas model msp_1991, a genome-scale metabolic model of unclassified Lachnospiraceae (metagenomic species pangenome msp_1991). It holds 7 reactions.
The model file names no subsystems; reactions are grouped by the subsystem or pathway that their identifiers have in BiGG, VMH, KEGG or MetaCyc, so a group may be only a fragment of its pathway.

1. 2-Isopropylmalate hydro-lyase, EC 4.2.1.33
   2-Isopropylmalate ⇌ H2O + 2-Isopropylmaleate  (cytosol)

2. 3-Isopropylmalate hydro-lyase, EC 4.2.1.33
   3-Isopropylmalate ⇌ H2O + 2-Isopropylmaleate  (cytosol)

3. (R)-2,3-Dihydroxy-3-methylpentanoate hydro-lyase, EC 4.2.1.9
   2,3-Dihydroxy-3-methylvalerate → H2O + 3MOP  (cytosol)

4. rxn05109, EC 2.3.3.-, 2.3.1.182
   H2O + Pyruvate + Acetyl-CoA → CoA + H+ + D-Citramalate  (cytosol)

5. (R)-2-Methylmalate hydro-lyase, EC 4.2.1.35
   D-Citramalate ⇌ H2O + Citraconate  (cytosol)

6. rxn02751
   H2O + Citraconate ⇌ D-erythro-3-Methylmalate  (cytosol)

7. 2-aceto-2-hydroxybutanoate synthase, EC 4.1.3.18
   Pyruvate + H+ + 2-Oxobutyrate → CO2 + 2-Aceto-2-hydroxybutanoate  (cytosol)